Organism: Oryza sativa Kitaake
Source: MapMan bin assignment (PLAZA 5.0)

Genes assigned to this bin (1):
- OsKitaake06g276900

MapMan bin: Cell cycle organisation > mitosis and meiosis > meiotic recombination > meiotic double strand break initiation > meiotic topoisomerase-VI complex > component b/MTOP6b
Identifier: 13.3.5.2.1.2
Parent bin: Cell cycle organisation > mitosis and meiosis > meiotic recombination > meiotic double strand break initiation > meiotic topoisomerase-VI complex
